A KEGG organism pathway
Organism: Oceanobacillus zhaokaii (Prokaryotes > Bacteria > Bacilli > Oceanobacillus)
Projected from a reference pathway through KEGG orthologs, so not all of it need apply to this organism.

Reactions:
- (5S,6S)-6-Amino-5-hydroxycyclohexa-1,3-diene-1-carboxylate <=> (1R,6S)-6-Amino-5-oxocyclohex-2-ene-1-carboxylate (R09707, EC 5.3.3.17). Catalysed by trans-2,3-dihydro-3-hydroxyanthranilate isomerase: CUC15_05915.
- Chorismate => Anthranilate. Chorismate + L-Glutamine <=> Anthranilate + Pyruvate + L-Glutamate (R00986, EC 4.1.3.27). Catalysed by anthranilate synthase component I: CUC15_02585; anthranilate synthase component II: CUC15_02580.

Name of this pathway: Phenazine biosynthesis - Oceanobacillus zhaokaii
KEGG pathway ocn00405
Class: Metabolism > Biosynthesis of other secondary metabolites
